Lipid IV(A) biosynthesis in Rubidibacter lacunae KORDI 51-2

Class: Glycolipid biosynthesis. Proteins placed by automatic annotation (unreviewed entries).

Sub-pathway: lipid IV(A) from (3R)-3-hydroxytetradecanoyl-[acyl-carrier-protein] and UDP-N-acetyl-alpha-D-glucosamine
Step 1 of 6: acyl-[acyl-carrier-protein]--UDP-N-acetylglucosamine O-acyltransferase (EC 2.3.1.129). Genes: lpxA (KR51_00009830, U5DRL9)
  a (3R)-hydroxyacyl-[ACP] + UDP-N-acetyl-alpha-D-glucosamine = a UDP-3-O-[(3R)-3-hydroxyacyl]-N-acetyl-alpha-D-glucosamine + holo-[ACP] [RHEA:67812]
Step 2 of 6: UDP-3-O-acyl-N-acetylglucosamine deacetylase (EC 3.5.1.108). Genes: lpxC (KR51_00009810, U5DCT1)
  a UDP-3-O-[(3R)-3-hydroxyacyl]-N-acetyl-alpha-D-glucosamine + H2O = a UDP-3-O-[(3R)-3-hydroxyacyl]-alpha-D-glucosamine + acetate [RHEA:67816]
